Organism: Micromonas commoda
Source: MapMan bin assignment (PLAZA 5.0)

HDA9-PWR complex (3):
MCO02G223 MCO13G549 MCO13G627

SNL-HDA19 complex (3):
MCO05G109 MCO09G838 MCO10G337

Subgroup 3 (2):
MCO13G627, MCO09G838

MapMan bin: Chromatin organisation > post-translational histone modification > histone deacetylation > HD1 histone deacetylase family > class-I histone deacetylase activities
Identifier: 12.3.2.1.1
Parent bin: Chromatin organisation > post-translational histone modification > histone deacetylation > HD1 histone deacetylase family
Child terms with annotated genes: Chromatin organisation > post-translational histone modification > histone deacetylation > HD1 histone deacetylase family > class-I histone deacetylase activities > HDA9-PWR deacetylation complex (3); Chromatin organisation > post-translational histone modification > histone deacetylation > HD1 histone deacetylase family > class-I histone deacetylase activities > SNL-HDA19 histone deacetylase complex (3); Chromatin organisation > post-translational histone modification > histone deacetylation > HD1 histone deacetylase family > class-I histone deacetylase activities > histone deacetylase (HDA8) (2)
